Urate degradation in Actibacterium mucosum KCTC 23349

Class: Purine metabolism. Proteins placed by automatic annotation (unreviewed entries).

Other members. Genes: ACMU_10935 (A0A037ZKV0)
